One subsystem of KBase model GCF_000006175.1, a genome-scale metabolic model of Methanococcus voltae A3: 8 reactions and 2 genes.
The model file names no subsystems; reactions are grouped by the subsystem or pathway that their identifiers have in BiGG, VMH, KEGG or MetaCyc, so a group may be only a fragment of its pathway.

reaction | equation | compartment | EC | gene rule | PMID
biotin-carboxyl-carrier-protein:carbon-dioxide ligase (ADP-forming) | ATP + H2CO3 + Holo-[carboxylase] <-> ADP + Phosphate + H+ + Carboxybiotin-carboxyl-carrier protein | cytosol | 6.3.4.14 | MVOL_RS08685 | -
fatty-acid--CoA ligase (hexadecenoate), peroxisomal | ATP + CoA + hexadecenoate -> PPi + AMP + Hexadecenoyl-CoA | cytosol | - | MVOL_RS03030 | -
Palmitate:CoA ligase (AMP-forming) | ATP + CoA + Palmitate -> PPi + AMP + H+ + Palmitoyl-CoA | cytosol | 6.2.1.3 | MVOL_RS03030 | -
fatty-acid--CoA ligase (tetradecenoate), peroxisomal | PPi + AMP + Tetradecenoyl-CoA -> ATP + CoA + tetradecenoate | cytosol | - | - | -
FabH | CoA + CO2 + Acetoacetyl-ACP -> Acetyl-CoA + Malonyl-acyl-carrierprotein- | cytosol | 2.3.1.180 | - | -
fatty-acyl-ACP synthase (n-C18:0ACP), mitochondrial | 2 NADPH + 2 H+ + Malonyl-acyl-carrierprotein- + Palmitoyl-ACP -> H2O + 2 NADP + CO2 + ACP + Octadecanoyl-ACP | cytosol | - | - | -
fatty-acyl-ACP synthase (n-C16:1ACP), mitochondrial | 3 H2O + 3 NADP + CO2 + ACP + Hexadecenoyl-ACP -> 3 NADPH + O2 + 2 H+ + Myristoyl-ACP + Malonyl-acyl-carrierprotein- | cytosol | - | - | -
fatty-acyl-ACP synthase (n-C14:0ACP), mitochondrial | H2O + 2 NADP + CO2 + Myristoyl-ACP + ACP -> 2 NADPH + 2 H+ + Dodecanoyl-ACP + Malonyl-acyl-carrierprotein- | cytosol | - | - | -

Subsystem: Fatty acid biosynthesis